Organism: Homo sapiens

Components:
SGCB (Beta-sarcoglycan, UniProt Q16585)
TSPAN17 (Tetraspanin-17, UniProt Q96FV3)
TM2D3 (TM2 domain-containing protein 3, UniProt Q9BRN9)

hu.MAP: huMAP3_07059.1
Evidence: machine learning method evidence used in automatic assertion (ECO:0008004)

Complex: Predicted complex SGCB-TM2D3-TSPAN17
Complex Portal accession: CPX-19352